Nocardioides coralli SCSIO 67246

Carbohydrate-active enzymes of this genome, by CAZy family (locus or protein name [GenBank protein]).
Taxonomy ID: 2872154
Lineage: cellular organisms; Bacteria; Bacillati; Actinomycetota; Actinomycetes; Propionibacteriales; Nocardioidaceae; Nocardioides
Glycoside Hydrolases (GH) in 29 proteins; GlycosylTransferases (GT) in 36 proteins; Carbohydrate Esterases (CE) in 3 proteins; Carbohydrate-Binding Modules (CBM) in 7 proteins

GH1
  K6T13_16705 [QZY29048.1]
  K6T13_13760 [QZY28519.1]
GH3
  K6T13_00540 [QZY30692.1]
  K6T13_07290 (fragment) [QZY30810.1]
  K6T13_10270 [QZY27887.1]
  K6T13_03885 [QZY29837.1]
GH13
  K6T13_06030 (TreS) [QZY30230.1]
  K6T13_13725 [QZY28512.1]
  K6T13_06035 [QZY30231.1]
  K6T13_08465 [QZY30833.1]
  K6T13_02425 [QZY29570.1]
GH13+CBM48+GH13
  K6T13_17060 (PulA) [QZY29111.1]
GH15
  K6T13_07035 [QZY30404.1]
  K6T13_12790 [QZY28343.1]
  K6T13_03915 [QZY29843.1]
GH39
  K6T13_12755 [QZY28337.1]
GH77
  K6T13_14855 (MalQ) [QZY30935.1]
GH171
  K6T13_00545 [QZY29249.1]
GH176
  K6T13_04205 [QZY29901.1]
GH178
  K6T13_08410 [QZY30644.1]
GH184
  K6T13_13515 [QZY28474.1]
GH193
  K6T13_12765 [QZY28339.1]
GHnc
  K6T13_03755 [QZY29815.1]
  K6T13_03605 [QZY29788.1]
  K6T13_13820 [QZY28530.1]
GT1
  K6T13_06320 [QZY30281.1]
  K6T13_06510 [QZY30312.1]
GT2
  K6T13_07145 [QZY30987.1]
  K6T13_04795 [QZY30008.1]
  K6T13_11025 [QZY28027.1]
  K6T13_02470 [QZY29579.1]
  K6T13_13640 [QZY28497.1]
  K6T13_01530 [QZY29414.1]
  K6T13_04785 [QZY30006.1]
  K6T13_09145 [QZY27687.1]
  K6T13_04780 [QZY30005.1]
  K6T13_15200 [QZY28782.1]
  K6T13_11015 [QZY28025.1]
  K6T13_04845 [QZY30018.1]
GT4
  K6T13_10355 [QZY27904.1]
  K6T13_03390 (GlgA) [QZY29750.1]
  K6T13_03700 [QZY29804.1]
  K6T13_14975 (MshA) [QZY30939.1]
  K6T13_03710 [QZY29806.1]
  K6T13_05975 [QZY30219.1]
  K6T13_15215 [QZY28785.1]
  K6T13_05025 [QZY30050.1]
  K6T13_08400 [QZY30642.1]
  K6T13_11705 [QZY28149.1]
  K6T13_11730 [QZY28154.1]
GT20
  K6T13_14795 [QZY28712.1]
GT28
  K6T13_10655 (MurG) [QZY27959.1]
GT35
  K6T13_06040 (GlgP) [QZY30232.1]
GT39
  K6T13_02640 [QZY29609.1]
GT51
  K6T13_17205 [QZY30983.1]
  K6T13_01135 [QZY29346.1]
GT119
  K6T13_10660 (FtsW) [QZY27960.1]
  K6T13_12380 (RodA) [QZY28273.1]
  K6T13_00140 [QZY29182.1]
GTnc
  K6T13_00765 [QZY29286.1]
  K6T13_15310 [QZY28804.1]
CE9
  K6T13_14135 [QZY28590.1]
CE14
  K6T13_13555 (MshB) [QZY28481.1]
  K6T13_13865 (McA) [QZY28538.1]
CBM48+GH13
  K6T13_06045 (GlgX) [QZY30233.1]
  K6T13_00900 (TreZ) [QZY30700.1]
  K6T13_00910 (GlgX) [QZY29310.1]
  K6T13_06020 (GlgB) [QZY30228.1]
CBM50
  K6T13_04935 [QZY30032.1]
CBM50+CBM50
  K6T13_09830 [QZY27809.1]